A KEGG organism pathway
Organism: Candidozyma auris (Eukaryotes > Fungi > Ascomycetes > Pichiomycetes)
Projected from a reference pathway through KEGG orthologs, so not all of it need apply to this organism.

[Interactions and regulation (reference wiring, genes placed by orthology)]
  CJI96_0003279 [NCBP1] binds CJI96_0001161 [UPF1].
  CJI96_0002348 [CLP1] binds CJI96_0004730 [PCF11].
  The complex of CJI96_0005406 [FIP1L1] + CJI96_0001635 [CPSF3] + CJI96_0004848 [CPSF2]/CJI96_0004908 [CPSF2] + CJI96_0001231 [CPSF1] + CJI96_0003225 [CPSF4] binds the complex of CJI96_0004088 [PFS2] + CJI96_0001684 [WDR82] + CJI96_0004019 [MPE1] + CJI96_0002495 [PPP1C]/CJI96_0002972 [PPP1C]/CJI96_0003628 [PPP1C] + CJI96_0001973 [SSU72].
  CJI96_0000305 [NXF] binds CJI96_0002113 [MTR2].
  CJI96_0004208 [SYMPK] binds the complex of CJI96_0004529 [CSTF2]/CJI96_0004530 [CSTF2] + CJI96_0003034 [CSTF3].
  CJI96_0001630 [MSI] binds CJI96_0003324 [PABPC].
  CJI96_0005038 [ETF1] binds the complex of CJI96_0001161 [UPF1] + CJI96_0005292 [UPF2].
  The complex of CJI96_0001161 [UPF1] + CJI96_0005292 [UPF2] binds CJI96_0004954 [ERF3].
  CJI96_0004954 [ERF3] binds CJI96_0003324 [PABPC].
  CJI96_0000543 [HBS1] binds CJI96_0001075 [PELO].

[Genes]
  CJI96_0003279: hypothetical_protein [K12882]
  CJI96_0003875: ATP-dependent_RNA_helicase_FAL1 [K13025; EC 5.6.2.7]
  CJI96_0002437: hypothetical_protein [K12881]
  CJI96_0002522: hypothetical_protein [K12881]
  CJI96_0000207: ATP-dependent RNA helicase DBP5 [K18655; EC 5.6.2.7]
  CJI96_0002977: hypothetical_protein [K18723]
  CJI96_0000305: hypothetical_protein [K14284]
  CJI96_0002113: hypothetical_protein [K14543]
  CJI96_0001956: ATP-dependent_RNA_helicase_SUB2 [K12812; EC 5.6.2.7]
  CJI96_0004344: mRNA (guanine-N7)-methyltransferase [K00565; EC 2.1.1.56]
  CJI96_0004260: hypothetical_protein [K14396]
  CJI96_0001190: Poly(A)_polymerase_PAPalpha [K14376; EC 2.7.7.19]
  CJI96_0002348: cleavage polyadenylation factor subunit CLP1 [K14399; EC 2.7.1.78]
  CJI96_0004730: hypothetical_protein [K14400]
  CJI96_0001231: cleavage/polyadenylation factor CFT1 [K14401]
  CJI96_0004848: cleavage polyadenylation factor subunit CFT2 [K14402]
  CJI96_0004908: hypothetical_protein [K14402]
  CJI96_0001635: cleavage polyadenylation factor subunit YSH1 [K14403; EC 3.1.27.-]
  CJI96_0003225: mRNA_3'-end-processing_protein_YTH1 [K14404]
  CJI96_0005406: cleavage polyadenylation factor subunit FIP1 [K14405]
  CJI96_0004019: cleavage polyadenylation factor subunit MPE1 [K15541]
  CJI96_0004088: cleavage polyadenylation factor subunit PFS2 [K15542]
  CJI96_0001684: WD-repeat containing protein SWD2 [K14962]
  CJI96_0002495: hypothetical_protein [K06269; EC 3.1.3.16]
  CJI96_0002972: hypothetical_protein [K06269; EC 3.1.3.16]
  CJI96_0003628: serine/threonine-protein_phosphatase_PP1 [K06269; EC 3.1.3.16]
  CJI96_0001973: hypothetical_protein [K15544; EC 3.1.3.16]
  CJI96_0004529: cleavage polyadenylation factor subunit PTI1 [K14407]
  CJI96_0004530: hypothetical_protein [K14407]
  CJI96_0003034: cleavage polyadenylation factor subunit RNA14 [K14408]
  CJI96_0004208: RNA-processing protein PTA1 [K06100]
  CJI96_0001630: hypothetical_protein [K14411]
  CJI96_0003324: polyadenylate-binding_protein, _cytoplasmic_and_nuclear [K13126]
  CJI96_0005038: eukaryotic_peptide_chain_release_factor_subunit_ 1 [K03265]
  CJI96_0004954: hypothetical_protein [K03267]
  CJI96_0001161: ATP-dependent RNA helicase NAM7 [K14326; EC 5.6.2.5, 5.6.2.3]
  CJI96_0005292: hypothetical_protein [K14327]
  CJI96_0000348: serine/threonine-protein_phosphatase_PP2A-2_catalytic_subunit [K04382; EC 3.1.3.16]
  CJI96_0003073: protein phosphatase 2A structural subunit TPD3 [K03456]
  CJI96_0001577: protein_phosphatase_PP2A_regulatory_subunit_B [K04354]
  CJI96_0001511: hypothetical_protein [K11584]
  CJI96_0000543: hypothetical_protein [K14416]
  CJI96_0001075: mRNA_surveillance_protein_pelota [K06965]

The pathway described above: mRNA surveillance pathway - Candidozyma auris
KEGG pathway caur03015
Class: Genetic Information Processing > Translation
